One subsystem of EMBL GEMs Shimia marina CECT 7688, a genome-scale metabolic model of Shimia marina CECT 7688: 11 reactions and 11 genes.
The model file names no subsystems; reactions are grouped by the subsystem or pathway that their identifiers have in BiGG, VMH, KEGG or MetaCyc, so a group may be only a fragment of its pathway.

- D-Arabinose 5-phosphate + H2O + Phosphoenolpyruvate → 3-Deoxy-D-manno-octulosonate 8-phosphate + Phosphate in the cytosol. 3-deoxy -D-manno-octulosonic -acid 8-phosphate synthase (EC 2.5.1.55), encoded by WP_058241472.1.
- H2O + 3-Deoxy-D-manno-octulosonate 8-phosphate → 3-Deoxy-D-manno-2-octulosonate + Phosphate in the cytosol. 3-deoxy-manno-octulosonate-8-phosphatase (EC 3.1.3.45), no gene assigned.
- CTP + 3-Deoxy-D-manno-2-octulosonate → CMP-3-deoxy-D-manno-octulosonate + Diphosphate in the cytosol. 3-deoxy-manno-octulosonate cytidylyltransferase (EC 2.7.7.38), encoded by WP_058238856.1 or WP_058239376.1.
- CMP-3-deoxy-D-manno-octulosonate + 2,3,2'3'-Tetrakis(beta-hydroxymyristoyl)-D-glucosaminyl-1,6-beta-D-glucosamine 1,4'-bisphosphate → CMP + H+ + KDO-lipid IV(A) in the cytosol. 3-deoxy-D-manno-octulosonic acid transferase (EC 2.4.99.12), encoded by WP_058237973.1 or WP_083498786.1.
- CMP-3-deoxy-D-manno-octulosonate + KDO-lipid IV(A) → CMP + H+ + KDO(2)-lipid IV(A) in the cytosol. 3-deoxy-D-manno-octulosonic acid transferase (EC 2.4.99.13), encoded by WP_058237973.1 or WP_083498786.1.
- (R)-3-Hydroxytetradecanoyl-[acyl-carrier protein] + UDP-N-acetyl-D-glucosamine ⇌ Acyl carrier protein + UDP-3-O-(3-hydroxytetradecanoyl)-N-acetylglucosamine in the cytosol. UDP-N-acetylglucosamine acyltransferase (EC 2.3.1.129), encoded by WP_058240283.1 or (WP_058240283.1 and WP_058240599.1).
- H2O + UDP-3-O-(3-hydroxytetradecanoyl)-N-acetylglucosamine → Acetate + UDP-3-O-(3-hydroxytetradecanoyl)-D-glucosamine in the cytosol. UDP-3-O-acetylglucosamine deacetylase (EC 3.5.1.108), encoded by WP_058240096.1.
- (R)-3-Hydroxytetradecanoyl-[acyl-carrier protein] + UDP-3-O-(3-hydroxytetradecanoyl)-D-glucosamine → Acyl carrier protein + H+ + UDP-2,3-bis(3-hydroxytetradecanoyl)glucosamine in the cytosol. UDP-3-O-(3-hydroxymyristoyl)glucosamine acyltransferase (EC 2.3.1.191), encoded by WP_058240915.1.
- 2,3-Bis(3-hydroxytetradecanoyl)-beta-D-glucosaminyl 1-phosphate + UDP-2,3-bis(3-hydroxytetradecanoyl)glucosamine → H+ + Lipid A Disaccharide + UDP in the cytosol. Lipid A disaccaride synthase (EC 2.4.1.182), encoded by WP_058240285.1.
- ATP + Lipid A Disaccharide → ADP + H+ + 2,3,2'3'-Tetrakis(beta-hydroxymyristoyl)-D-glucosaminyl-1,6-beta-D-glucosamine 1,4'-bisphosphate in the cytosol. Tetraacyldisaccharide 4'kinase (EC 2.7.1.130), encoded by WP_058238457.1.
- H2O + UDP-2,3-bis(3-hydroxytetradecanoyl)glucosamine → 2 H+ + 2,3-Bis(3-hydroxytetradecanoyl)-beta-D-glucosaminyl 1-phosphate + UMP in the cytosol. UDP-sugar hydrolase (EC 3.6.1.54), no gene assigned.

Subsystem: Lipopolysaccharide Biosynthesis / Recycling